S-adenosyl-L-methionine biosynthesis in Megalodesulfovibrio gigas DSM 1382 = ATCC 19364

Class: Amino-acid biosynthesis. Proteins placed by automatic annotation (unreviewed entries).

Sub-pathway: S-adenosyl-L-methionine from L-methionine
Step 1 of 1: methionine adenosyltransferase (EC 2.5.1.6). Genes: metK (DGI_1209, T2G913)
  L-methionine + ATP + H2O = S-adenosyl-L-methionine + phosphate + diphosphate [RHEA:21080]
